Organism: Methylomonas denitrificans. Proteins placed by automatic annotation (unreviewed entries).

Sub-pathway: UDP-alpha-D-glucuronate from UDP-alpha-D-glucose
Step 1 of 1: UDP-glucose 6-dehydrogenase (EC 1.1.1.22). Genes: JT25_009720 (A0A126T4W3)
  UDP-alpha-D-glucose + 2 NAD(+) + H2O = UDP-alpha-D-glucuronate + 2 NADH + 3 H(+) [RHEA:23596]

Pathway: UDP-alpha-D-glucuronate biosynthesis (nucleotide-sugar biosynthesis) in Methylomonas denitrificans.
